Phospholipid metabolism in Methanobrevibacter olleyae

Class: Lipid metabolism. Proteins placed by automatic annotation (unreviewed entries).

Member: archaetidylinositol phosphate synthase (EC 2.7.8.39). Genes: YLM1_0176 (A0A126QY15)
  CDP-2,3-bis-O-(phytanyl)-sn-glycerol + 1D-myo-inositol 3-phosphate = saturated 1-archaetidyl-1D-myo-inositol 3-phosphate + CMP + H(+) [RHEA:36823]
